One subsystem of AGORA2 Aeromonas hydrophila AH10, a genome-scale metabolic model of Aeromonas hydrophila AH10, version 2.01: 12 reactions and 19 genes.

- 5-amino-1-(5-phospho-D-ribosyl)imidazole-4-carboxylate + H+ → 5-amino-1-(5-phospho-D-ribosyl)imidazole + CO2 in the cytosol. 5aizc decarboxylase (EC 4.1.1.21), encoded by (Aeromonas_hydrophila_AH10__.RAST.CDS.107 and (Aeromonas_hydrophila_AH10__.RAST.CDS.4393 or Aeromonas_hydrophila_AH10__.RAST.CDS.108)) or Aeromonas_hydrophila_AH10__.RAST.CDS.107 or (Aeromonas_hydrophila_AH10__.RAST.CDS.108 or Aeromonas_hydrophila_AH10__.RAST.CDS.4393).
- Adenosine + H2O + H+ → Inosine + Ammonium in the cytosol. Adenosine Deaminase (EC 3.5.4.4), encoded by Aeromonas_hydrophila_AH10__.RAST.CDS.1710 or Aeromonas_hydrophila_AH10__.RAST.CDS.4382.
- Inosine + phosphate ⇌ Hypoxanthine + alpha-D-Ribose 1-phosphate in the cytosol. Purine-Nucleoside Phosphorylase (Inosine) (EC 2.4.2.1, 2.4.2.15), encoded by (Aeromonas_hydrophila_AH10__.RAST.CDS.639 or Aeromonas_hydrophila_AH10__.RAST.CDS.1309) or Aeromonas_hydrophila_AH10__.RAST.CDS.3675.
- Deoxyinosine + phosphate ⇌ 2-Deoxy-D-ribose 1-phosphate + Hypoxanthine in the cytosol. Purine-Nucleoside Phosphorylase (Deoxyinosine) (EC 2.4.2.1, 2.4.2.4), encoded by (Aeromonas_hydrophila_AH10__.RAST.CDS.639 or Aeromonas_hydrophila_AH10__.RAST.CDS.1309) or Aeromonas_hydrophila_AH10__.RAST.CDS.3675.
- 2-deoxyadenosine + phosphate ⇌ 2-Deoxy-D-ribose 1-phosphate + Adenine in the cytosol. Purine-Nucleoside Phosphorylase (Deoxyadenosine) (EC 2.4.2.1), encoded by (Aeromonas_hydrophila_AH10__.RAST.CDS.1309 or Aeromonas_hydrophila_AH10__.RAST.CDS.639) or Aeromonas_hydrophila_AH10__.RAST.CDS.3675.
- Deoxyguanosine + phosphate ⇌ 2-Deoxy-D-ribose 1-phosphate + Guanine in the cytosol. Purine-Nucleoside Phosphorylase (Deoxyguanosine) (EC 2.4.2.1, 2.4.2.4), encoded by (Aeromonas_hydrophila_AH10__.RAST.CDS.1309 or Aeromonas_hydrophila_AH10__.RAST.CDS.639) or Aeromonas_hydrophila_AH10__.RAST.CDS.3675.
- Guanine + H2O + H+ → Ammonium + Xanthine in the cytosol. Guanine Deaminase (EC 3.5.4.3), encoded by Aeromonas_hydrophila_AH10__.RAST.CDS.2091.
- Diphosphate + Xanthosine 5-phosphate ⇌ 5-Phospho-alpha-D-ribose 1-diphosphate + Xanthine in the cytosol. Xanthine phosphoribosyltransferase, reversible (EC 2.4.2.22, 2.4.2.8), encoded by Aeromonas_hydrophila_AH10__.RAST.CDS.778 or Aeromonas_hydrophila_AH10__.RAST.CDS.900.
- H2O + NAD+ + Xanthine → H+ + NADH + Urate in the cytosol. Xanthine:NAD+ Oxidoreductase (EC 1.17.1.4), encoded by Aeromonas_hydrophila_AH10__.RAST.CDS.2094 and Aeromonas_hydrophila_AH10__.RAST.CDS.2093 and Aeromonas_hydrophila_AH10__.RAST.CDS.2095.
- Guanosine + phosphate ⇌ Guanine + alpha-D-Ribose 1-phosphate in the cytosol. Purine-Nucleoside Phosphorylase (Guanosine) (EC 2.4.2.1, 2.4.2.15), encoded by (Aeromonas_hydrophila_AH10__.RAST.CDS.1309 or Aeromonas_hydrophila_AH10__.RAST.CDS.639) or Aeromonas_hydrophila_AH10__.RAST.CDS.3675.
- Adenosine + H2O → Adenine + D-ribose in the cytosol. adenosine hydrolase (EC 3.2.2.8), encoded by Aeromonas_hydrophila_AH10__.RAST.CDS.3157 or Aeromonas_hydrophila_AH10__.RAST.CDS.1378.
- H2O + IMP → Inosine + phosphate in the cytosol. 5-Nucleotidase (IMP) (EC 3.1.3.5, 3.1.3.99), encoded by Aeromonas_hydrophila_AH10__.RAST.CDS.1163 or Aeromonas_hydrophila_AH10__.RAST.CDS.3623 or Aeromonas_hydrophila_AH10__.RAST.CDS.2601.

Genes: Aeromonas_hydrophila_AH10__.RAST.CDS.107, Aeromonas_hydrophila_AH10__.RAST.CDS.4393, Aeromonas_hydrophila_AH10__.RAST.CDS.108, Aeromonas_hydrophila_AH10__.RAST.CDS.1710, Aeromonas_hydrophila_AH10__.RAST.CDS.4382, Aeromonas_hydrophila_AH10__.RAST.CDS.3157, Aeromonas_hydrophila_AH10__.RAST.CDS.1378, Aeromonas_hydrophila_AH10__.RAST.CDS.2091, Aeromonas_hydrophila_AH10__.RAST.CDS.1163, Aeromonas_hydrophila_AH10__.RAST.CDS.3623, Aeromonas_hydrophila_AH10__.RAST.CDS.2601, Aeromonas_hydrophila_AH10__.RAST.CDS.1309, Aeromonas_hydrophila_AH10__.RAST.CDS.639, Aeromonas_hydrophila_AH10__.RAST.CDS.3675, Aeromonas_hydrophila_AH10__.RAST.CDS.778, Aeromonas_hydrophila_AH10__.RAST.CDS.900, Aeromonas_hydrophila_AH10__.RAST.CDS.2094, Aeromonas_hydrophila_AH10__.RAST.CDS.2093, Aeromonas_hydrophila_AH10__.RAST.CDS.2095

Subsystem: Purine catabolism